# MicroRNAs in cancer - Delphinus delphis (saddleback dolphin)
KEGG pathway ddp05206
Organism: Delphinus delphis (saddleback dolphin) (Eukaryotes > Animals > Mammals > Artiodactyla)
Genes are placed on KEGG's reference pathway by orthology. The organism may not use every step.
Class: Human Diseases > Cancer: overview

[Genes]
* HMOX1 (132434042): (RefSeq) heme oxygenase 1 [K00510; EC 1.14.14.18]
* DNMT1 (132422749): (RefSeq) DNA (cytosine-5)-methyltransferase 1 isoform X1 [K00558; EC 2.1.1.37]
* PIK3CA (132424916): (RefSeq) phosphatidylinositol 4,5-bisphosphate 3-kinase catalytic subunit alpha isoform [K00922; EC 2.7.1.153]
* PIK3CB (132425021): (RefSeq) phosphatidylinositol 4,5-bisphosphate 3-kinase catalytic subunit beta isoform [K00922; EC 2.7.1.153]
* PIK3CD (132426919): (RefSeq) phosphatidylinositol 4,5-bisphosphate 3-kinase catalytic subunit delta isoform [K00922; EC 2.7.1.153]
* PTEN (132439179): (RefSeq) phosphatidylinositol 3,4,5-trisphosphate 3-phosphatase and dual-specificity protein phosphatase PTEN [K01110; EC 3.1.3.16, 3.1.3.48, 3.1.3.67]
* PLCG1 (132437548): (RefSeq) 1-phosphatidylinositol 4,5-bisphosphate phosphodiesterase gamma-1 isoform X1 [K01116; EC 3.1.4.11]
* PLAU (132439435): (RefSeq) urokinase-type plasminogen activator isoform X1 [K01348; EC 3.4.21.73]
* MMP9 (132438467): (RefSeq) matrix metalloproteinase-9 [K01403; EC 3.4.24.35]
* GLS (132428483): (RefSeq) glutaminase kidney isoform, mitochondrial isoform X1 [K01425; EC 3.5.1.2]
* GLS2 (132433787): (RefSeq) glutaminase liver isoform, mitochondrial isoform X1 [K01425; EC 3.5.1.2]
* APC2 (132422560): (RefSeq) adenomatous polyposis coli protein 2 isoform X1 [K02085]
* APC (132423367): (RefSeq) adenomatous polyposis coli protein isoform X1 [K02085]
* CDK6 (132431042): (RefSeq) cyclin-dependent kinase 6 [K02091; EC 2.7.11.22]
* BCL2 (132436327): apoptosis regulator Bcl-2 [K02161]
* CASP3 (132417611): (RefSeq) caspase-3 isoform X1 [K02187; EC 3.4.22.56]
* FZD3 (132427581): frizzled 3 [K02329]
* MCL1 (132436492): myeloid leukemia cell differntiation protein MCL-1 [K02539]
* NFKB1 (132425770): nuclear factor NF-kappa-B p105 subunit [K02580]
* NOTCH1 (132426920): Notch 1 [K02599]
* PIK3R3 (132420358): phosphoinositide-3-kinase regulatory subunit alpha/beta/delta [K02649]
* PIK3R2 (132422912): phosphoinositide-3-kinase regulatory subunit alpha/beta/delta [K02649]
* PIK3R1 (132423528): phosphoinositide-3-kinase regulatory subunit alpha/beta/delta [K02649]
* PRKCA (132414178): (RefSeq) protein kinase C alpha type [K02677; EC 2.7.11.13]
* 132422776: GTPase HRas [K02833]
* HRAS (132430204): GTPase HRas [K02833]
* SOS2 (132420292): son of sevenless [K03099]
* 132422317: son of sevenless [K03099]
* SOS1 (132434967): son of sevenless [K03099]
* PDGFA (132438917): platelet-derived growth factor subunit A [K04359]
* EGFR (132430855): (RefSeq) epidermal growth factor receptor isoform X1 [K04361; EC 2.7.10.1]
* PDGFRA (132425971): (RefSeq) platelet-derived growth factor receptor alpha [K04363; EC 2.7.10.1]
* GRB2 (132414414): growth factor receptor-bound protein 2 [K04364]
* RAF1 (132432526): (RefSeq) RAF proto-oncogene serine/threonine-protein kinase [K04366; EC 2.7.11.1]
* MAP2K1 (132420885): (RefSeq) dual specificity mitogen-activated protein kinase kinase 1 [K04368; EC 2.7.12.2]
* MAP2K2 (132422634): (RefSeq) dual specificity mitogen-activated protein kinase kinase 2 [K04369; EC 2.7.12.2]
* MAPK1 (132436061): (RefSeq) mitogen-activated protein kinase 1 isoform X1 [K04371; EC 2.7.11.24]
* MAPK3 (132438124): (RefSeq) mitogen-activated protein kinase 3 [K04371; EC 2.7.11.24]
* MYC (132413270): Myc proto-oncogene protein [K04377]
* STMN1 (132428633): stathmin 1 [K04381]
* CRK (132414546): C-crk adapter molecule crk [K04438]
* CRKL (132436070): C-crk adapter molecule crk [K04438]
* RPS6KA5 (132420049): (RefSeq) ribosomal protein S6 kinase alpha-5 isoform X1 [K04445; EC 2.7.11.1]
* TP53 (132415287): (RefSeq) cellular tumor antigen p53 [K04451]
* MAPK7 (132415257): (RefSeq) mitogen-activated protein kinase 7 isoform X1 [K04464; EC 2.7.11.24]
* EP300 (132434106): (RefSeq) histone acetyltransferase p300 [K04498; EC 2.3.1.48]
* CREBBP (132437967): (RefSeq) CREB-binding protein isoform X1 [K04498; EC 2.3.1.48]
* CCND1 (132430150): G1/S-specific cyclin-D1 [K04503]
* RHOA (132432289): Ras homolog gene family, member A [K04513]
* ROCK1 (132436174): (RefSeq) rho-associated protein kinase 1 isoform X1 [K04514; EC 2.7.11.39]
* BMPR2 (132428430): bone morphogenetic protein receptor type-2 [K04671; EC 2.7.11.30]
* STAT3 (132414788): signal transducer and activator of transcription 3 [K04692]
* SOCS1 (132438770): suppressor of cytokine signaling 1 [K04694]
* PIM1 (132432035): (RefSeq) serine/threonine-protein kinase pim-1 isoform X1 [K04702; EC 2.7.11.1]
* 132438448: LOW QUALITY PROTEIN: serine/threonine-protein kinase pim-1-like [K04702; EC 2.7.11.1]
* ATM (132429552): (RefSeq) serine-protein kinase ATM isoform X1 [K04728; EC 2.7.11.1]
* ERBB2 (132414458): (RefSeq) receptor tyrosine-protein kinase erbB-2 [K05083; EC 2.7.10.1]
* ERBB3 (132433763): (RefSeq) receptor tyrosine-protein kinase erbB-3 [K05084; EC 2.7.10.1]
* PDGFRB (132423151): (RefSeq) platelet-derived growth factor receptor beta isoform X1 [K05089; EC 2.7.10.1]
* FGFR3 (132426204): (RefSeq) fibroblast growth factor receptor 3 isoform X1 [K05094; EC 2.7.10.1]
* MET (132431157): (RefSeq) hepatocyte growth factor receptor isoform X1 [K05099; EC 2.7.10.1]
* VEGFA (132431883): vascular endothelial growth factor A [K05448]
* EFNA2 (132421709): ephrin-A [K05462]
* EFNA5 (132423383): ephrin-A [K05462]
* EFNA3 (132437669): ephrin-A [K05462]
* EFNA4 (132437699): ephrin-A [K05462]
* EFNA1 (132437715): ephrin-A [K05462]
* 132430971: ATP-dependent translocase ABCB1 isoform X1 [K05658; EC 7.6.2.2]
* ABCC1 (132438032): (RefSeq) multidrug resistance-associated protein 1 [K05665; EC 7.6.2.3]
* PAK4 (132415892): (RefSeq) serine/threonine-protein kinase PAK 4 isoform X1 [K05734; EC 2.7.11.1]
* RDX (132429545): radixin [K05762]
* PLCG2 (132415852): (RefSeq) 1-phosphatidylinositol 4,5-bisphosphate phosphodiesterase gamma-2 [K05859; EC 3.1.4.11]
* CDC25B (132438618): (RefSeq) M-phase inducer phosphatase 2 isoform X1 [K05866; EC 3.1.3.48]
* CDC25C (132422071): (RefSeq) M-phase inducer phosphatase 3 isoform X1 [K05867; EC 3.1.3.48]
* HDAC1 (132429674): (RefSeq) histone deacetylase 1 isoform X1 [K06067; EC 3.5.1.98]
* HDAC2 (132436979): (RefSeq) histone deacetylase 2 [K06067; EC 3.5.1.98]
* TNN (132423667): tenascin [K06252]
* TNR (132423697): tenascin [K06252]
* TNC (132427122): tenascin [K06252]
* TNXB (132432598): tenascin [K06252]
* CD44 (132429868): CD44 antigen [K06256]
* SHC1 (132437556): SHC-transforming protein 1 [K06279]
* ITGA5 (132433746): integrin alpha 5 [K06484]
* ITGB3 (132415347): integrin beta 3 [K06493]
* ABL1 (132426990): (RefSeq) tyrosine-protein kinase ABL1 isoform X1 [K06619; EC 2.7.10.2]
* E2F3 (132431801): transcription factor E2F3 [K06620]
* 132426682: cyclin-dependent kinase inhibitor 2A [K06621]
* CDKN1B (132433506): cyclin-dependent kinase inhibitor 1B [K06624]
* CDKN1A (132432044): cyclin-dependent kinase inhibitor 1A [K06625]
* CCNE2 (132413144): (RefSeq) G1\/S-specific cyclin-E2 [K06626]
* CCNE1 (132417084): (RefSeq) G1\/S-specific cyclin-E1 [K06626]
* MDM2 (132433874): (RefSeq) E3 ubiquitin-protein ligase Mdm2 [K06643; EC 2.3.2.27]
* CDC25A (132432253): (RefSeq) M-phase inducer phosphatase 1 [K06645; EC 3.1.3.48]
* IRS2 (132413700): insulin receptor substrate 2 [K07187]
* MTOR (132427114): (RefSeq) serine/threonine-protein kinase mTOR [K07203; EC 2.7.11.1]
* RPTOR (132414987): regulatory associated protein of mTOR [K07204]
* IKBKB (132417621): (RefSeq) inhibitor of nuclear factor kappa-B kinase subunit beta isoform X1 [K07209; EC 2.7.11.10]
* CYP1B1 (132434974): (RefSeq) cytochrome P450 1B1 [K07410; EC 1.14.14.1]
* CYP24A1 (132438643): (RefSeq) 1,25-dihydroxyvitamin D(3) 24-hydroxylase, mitochondrial [K07436; EC 1.14.15.16]
* VIM (132421117): vimentin [K07606]
* KRAS (132433553): GTPase KRas [K07827]
* NRAS (132435506): GTPase NRas [K07828]
* MMP16 (132440230): matrix metalloproteinase-16 (membrane-inserted) [K07996; EC 3.4.24.-]
* EZR (132436813): ezrin [K08007]
* DDIT4 (132439951): DNA-damage-inducible transcript 4 [K08270]
* ST14 (132429406): (RefSeq) suppressor of tumorigenicity 14 protein [K08670; EC 3.4.21.109]
* HMGA2 (132434315): (RefSeq) high mobility group protein HMGI-C [K09283]
* HOXD10 (132428107): homrobox protein Hox-D10 [K09295]
* ZEB1 (132421129): zinc finger homeobox protein 1 [K09299]
* E2F2 (132428293): transcription factor E2F2 [K09389]
* RASSF1 (132432326): Ras association domain-containing protein 1 [K09850]
* MDM4 (132413868): protein Mdm4 [K10127]
* SERPINB5 (132436333): serpin B5 [K10139]
* CCNG1 (132423088): cyclin G1 [K10145]
* TP63 (132424832): tumor protein p63 [K10149]
* CCND2 (132433424): G1/S-specific cyclin-D2 [K10151]
* TPM1 (132420939): tropomyosin 1 [K10373]
* UBE2I (132437881): ubiquitin-conjugating enzyme E2 I [K10577]
* BRCA1 (132414659): (RefSeq) breast cancer type 1 susceptibility protein isoform X1 [K10605; EC 2.3.2.27]
* HDAC5 (132414852): (RefSeq) histone deacetylase 5 isoform X1 [K11406; EC 3.5.1.98]
* HDAC4 (132428260): (RefSeq) histone deacetylase 4 isoform X1 [K11406; EC 3.5.1.98]
* SIRT1 (132439983): (RefSeq) NAD-dependent protein deacetylase sirtuin-1 isoform X1 [K11411; EC 2.3.1.286]
* EZH2 (132431271): (RefSeq) histone-lysine N-methyltransferase EZH2 isoform X1 [K11430; EC 2.1.1.356]
* BMI1 (132421074): (RefSeq) polycomb complex protein BMI-1 [K11459]
* DICER1 (132420019): (RefSeq) LOW QUALITY PROTEIN: endoribonuclease Dicer [K11592; EC 3.1.26.-]
* PTGS2 (132424082): (RefSeq) prostaglandin G/H synthase 2 [K11987; EC 1.14.99.1]
* TRIM71 (132431615): (RefSeq) E3 ubiquitin-protein ligase TRIM71 [K12035; EC 2.3.2.27]
* MARCKS (132436980): myristoylated alanine-rich C-kinase substrate [K12561]
* HNRNPK (132427466): heterogeneous nuclear ribonucleoprotein K [K12886]
* TGFB2 (132415140): transforming growth factor beta-2 proprotein isoform X1 [K13376]
* SLC7A1 (132413763): solute carrier family 7 (cationic amino acid transporter), member 1 [K13863]
* BAK1 (132432086): Bcl-2 homologous antagonist/killer [K14021]
* SLC45A3 (132424502): solute carrier family 45, member 3 [K15379]
* IRS1 (132428330): insulin receptor substrate 1 [K16172]
* BCL2L11 (132435235): Bcl-2-like protein 11 [K16341]
* THBS1 (132420497): thrombospondin 1 [K16857]
* TIMP3 (132434038): metalloproteinase inhibitor 3 [K16866]
* SPRY2 (132413590): protein sprouty homolog 2 [K17383]
* PDGFB (132433343): platelet-derived growth factor subunit B [K17386]
* KIF23 (132420866): (RefSeq) LOW QUALITY PROTEIN: kinesin-like protein KIF23 [K17387]
* CDCA5 (132429267): (RefSeq) sororin [K17390]
* DNMT3A (132435073): (RefSeq) DNA (cytosine-5)-methyltransferase 3A isoform X1 [K17398; EC 2.1.1.37]
* ZFPM2 (132413210): zinc finger protein ZFPM2 [K17442]
* SHC4 (132420612): SHC-transforming protein 4 [K17449]
* E2F1 (132438531): transcription factor E2F1 [K17454]
* RECK (132427249): reversion-inducing-cysteine-rich protein with kazal motifs [K17461]
* PRKCE (132434932): (RefSeq) protein kinase C epsilon type [K18050; EC 2.7.11.13]
* PRKCB (132438084): (RefSeq) protein kinase C beta type isoform X1 [K19662; EC 2.7.11.13]
* PRKCG (132416660): (RefSeq) protein kinase C gamma type [K19663; EC 2.7.11.13]
* NOTCH2 (132435867): Notch 2 [K20994]
* NOTCH3 (132422954): Notch 3 [K20995]
* NOTCH4 (132432588): Notch 4 [K20996]
* FSCN1 (132438363): fascin 1 [K23551]
* ZEB2 (132428654): zinc finger homeobox protein 2 [K23560]
